Lipoate biosynthesis in Trichocoleus desertorum NBK24

Genome GCF_030409055.1 (Cyanobacteriota); 3 of 3 orthologous groups present.

- LipA, Lipoate synthase (COG0320; EC 2.8.1.8): PH595_RS02970 (WP_290226400.1, 316 aa), PH595_RS10125 (WP_290227995.1, 302 aa)
  [[Fe-S] cluster scaffold protein carrying a second [4Fe-4S](2+) cluster] + N(6)-octanoyl-L-lysyl-[protein] + 2 oxidized [2Fe-2S]-[ferredoxin] + 2 S-adenosyl-L-methionine + 4 H(+) = [[Fe-S] cluster scaffold protein] + N(6)-[(R)-dihydrolipoyl]-L-lysyl-[protein] + 4 Fe(3+) + 2 hydrogen sulfide + 2 5'-deoxyadenosine + 2 L-methionine + 2 reduced [2Fe-2S]-[ferredoxin]
- LipB, Lipoate-protein ligase B (COG0321; EC 2.3.1.181): PH595_RS05945 (WP_315870972.1, 246 aa)
  octanoyl-[ACP] + L-lysyl-[protein] = N(6)-octanoyl-L-lysyl-[protein] + holo-[ACP] + H(+)
- LplA, Lipoate-protein ligase A (COG0095; EC 6.3.1.20): PH595_RS11425 (WP_290228239.1, 273 aa)
  L-lysyl-[lipoyl-carrier protein] + (R)-lipoate + ATP = N(6)-[(R)-lipoyl]-L-lysyl-[lipoyl-carrier protein] + AMP + diphosphate + H(+)
